Polycyclic aromatic hydrocarbon degradation - Starkeya sp. ORNL1
KEGG pathway star00624
Organism: Starkeya sp. ORNL1 (Prokaryotes > Bacteria > Alphaproteobacteria > Starkeya)
Derived from the reference map by orthology, which does not show that the pathway is active here.
Class: Metabolism > Xenobiotics biodegradation and metabolism

Reactions
* 4,5-Dihydroxyphthalate => 3,4-Dihydroxybenzoate. 4,5-Dihydroxyphthalate <=> 3,4-Dihydroxybenzoate + CO2 (R01635, EC 4.1.1.55). Catalysed by 4,5-dihydroxyphthalate decarboxylase: G3545_14630, G3545_20000, G3545_21650.
* 4-Hydroxyphthalate => 3-Hydroxybenzoate. 4-Hydroxyphthalate <=> 3-Hydroxybenzoate + CO2 (R05375, EC 4.1.1.55). Catalysed by 4,5-dihydroxyphthalate decarboxylase: G3545_14630, G3545_20000, G3545_21650.
* Fluorene => Fluoren-9-ol. Fluorene + Oxygen + NADH + H+ <=> Fluoren-9-ol + NAD+ + H2O (R05422, EC 1.14.12.12, 1.14.12.-). Catalysed by naphthalene 1,2-dioxygenase ferredoxin reductase component: G3545_17180.
* Fluorene => (+)-(3S,4R)-cis-3,4-Dihydroxy-3,4-dihydrofluorene. Fluorene + Oxygen + NADH + H+ <=> (+)-(3S,4R)-cis-3,4-Dihydroxy-3,4-dihydrofluorene + NAD+ (R05423, EC 1.14.12.12). Catalysed by naphthalene 1,2-dioxygenase ferredoxin reductase component: G3545_17180.
* Anthracene => Anthracene-cis-1,2-dihydrodiol. Anthracene + Oxygen + NADH + H+ <=> Anthracene-cis-1,2-dihydrodiol + NAD+ (R07704, EC 1.14.12.12). Catalysed by naphthalene 1,2-dioxygenase ferredoxin reductase component: G3545_17180.
* Benzo[a]pyrene => Benzo[a]pyrene-cis-9,10-dihydrodiol. Benzo[a]pyrene + Oxygen + NADH + H+ <=> Benzo[a]pyrene-cis-9,10-dihydrodiol + NAD+ (R09159, EC 1.14.12.12). Catalysed by naphthalene 1,2-dioxygenase ferredoxin reductase component: G3545_17180.
